# Homologous recombination - Yoonia algicola
KEGG pathway yag03440
Organism: Yoonia algicola (Prokaryotes > Bacteria > Alphaproteobacteria > Yoonia)
Projected from a reference pathway through KEGG orthologs, so not all of it need apply to this organism.
Only part of this genome's gene assignments is listed here.
Class: Genetic Information Processing > Replication and repair

## Genes
  pnp (AABB28_15000): polyribonucleotide nucleotidyltransferase [K00962; EC 2.7.7.8]
  ruvC (AABB28_17985): crossover junction endodeoxyribonuclease RuvC [K01159; EC 3.1.21.10]
  dnaG (AABB28_09160): DNA primase [K02316; EC 2.7.7.101]
  polA (AABB28_10730): DNA polymerase I [K02335; EC 2.7.7.7]
  dnaE (AABB28_17695): DNA polymerase III subunit alpha [K02337; EC 2.7.7.7]
  dnaN (AABB28_12855): DNA polymerase III subunit beta [K02338; EC 2.7.7.7]
  holA (AABB28_15055): DNA polymerase III subunit delta [K02340; EC 2.7.7.7]
  AABB28_04520: 3'-5' exonuclease [K02342; EC 2.7.7.7]
  ssb (AABB28_05670): single-strand DNA-binding protein [K03111]
  ruvB (AABB28_17995): holliday junction DNA helicase RuvB [K03551; EC 5.6.2.4]
  recA (AABB28_04005): recombination protein RecA [K03553]
  recO (AABB28_17415): DNA repair protein RecO (recombination protein O) [K03584]
  recF (AABB28_12850): DNA replication and repair protein RecF [K03629]
  recN (AABB28_02205): DNA repair protein RecN (Recombination protein N) [K03631]
  recQ (AABB28_14965): ATP-dependent DNA helicase RecQ [K03654; EC 5.6.2.4]
  recG (AABB28_04980): ATP-dependent DNA helicase RecG [K03655; EC 5.6.2.4]
  AABB28_07900: UvrD-helicase domain-containing protein [K03657; EC 5.6.2.4]
  addA (AABB28_14425): ATP-dependent helicase/nuclease subunit A [K16898; EC 5.6.2.4, 3.1.-.-]
